LPS lipid A biosynthesis in Desulfovibrio fairfieldensis

Class: Bacterial outer membrane biogenesis. Proteins placed by automatic annotation (unreviewed entries).

Member: UDP-N-acetylglucosamine diphosphorylase (EC 2.7.7.23); glucosamine-1-phosphate N-acetyltransferase (EC 2.3.1.157). Genes: glmU (AXF13_02395, A0A0X8JHX9)
  N-acetyl-alpha-D-glucosamine 1-phosphate + UTP + H(+) = UDP-N-acetyl-alpha-D-glucosamine + diphosphate [RHEA:13509]
  alpha-D-glucosamine 1-phosphate + acetyl-CoA = N-acetyl-alpha-D-glucosamine 1-phosphate + CoA + H(+) [RHEA:13725]
